Glycolysis in Tolypocladium paradoxum

Class: Carbohydrate degradation. Proteins placed by automatic annotation (unreviewed entries).

Sub-pathway: D-glyceraldehyde 3-phosphate and glycerone phosphate from D-glucose
Step 1 of 4: hexokinase (EC 2.7.1.1). Genes: TPAR_06549 (A0A2S4KSY7)
  a D-hexose + ATP = a D-hexose 6-phosphate + ADP + H(+) [RHEA:22740]
  D-fructose + ATP = D-fructose 6-phosphate + ADP + H(+) [RHEA:16125]
Step 2 of 4: glucose-6-phosphate isomerase (EC 5.3.1.9). Genes: pgi (TPAR_07422, A0A2S4KQA7)
  alpha-D-glucose 6-phosphate = beta-D-fructose 6-phosphate [RHEA:11816]
Step 3 of 4: 6-phosphofructokinase (EC 2.7.1.11). Genes: TPAR_05556 (A0A2S4KVP3)
  beta-D-fructose 6-phosphate + ATP = beta-D-fructose 1,6-bisphosphate + ADP + H(+) [RHEA:16109]
Step 4 of 4: fructose-bisphosphate aldolase (EC 4.1.2.13). Genes: TPAR_08705 (A0A2S4KLJ9), TPAR_04659 (A0A2S4KY83), TPAR_00782 (A0A2S4L9C3)
  beta-D-fructose 1,6-bisphosphate = D-glyceraldehyde 3-phosphate + dihydroxyacetone phosphate [RHEA:14729]

Sub-pathway: D-glyceraldehyde 3-phosphate from glycerone phosphate
Step 1 of 1: triose-phosphate isomerase (EC 5.3.1.1). Genes: TPAR_04139 (A0A2S4KZR1)
  D-glyceraldehyde 3-phosphate = dihydroxyacetone phosphate [RHEA:18585]

Sub-pathway: pyruvate from D-glyceraldehyde 3-phosphate
Step 1 of 5: glyceraldehyde-3-phosphate dehydrogenase (phosphorylating) (EC 1.2.1.12); glyceraldehyde-3-phosphate dehydrogenase (NAD(P)(+)) (phosphorylating) (EC 1.2.1.59). Genes: TPAR_05657 (A0A2S4KVF0)
  D-glyceraldehyde 3-phosphate + phosphate + NAD(+) = (2R)-3-phospho-glyceroyl phosphate + NADH + H(+) [RHEA:10300]
Step 3 of 5: phosphoglycerate mutase (2,3-diphosphoglycerate-dependent) (EC 5.4.2.11); phosphoglycerate mutase (2,3-diphosphoglycerate-independent) (EC 5.4.2.12). Genes: TPAR_03663 (A0A2S4L118)
  (2R)-2-phosphoglycerate = (2R)-3-phosphoglycerate [RHEA:15901]
Step 4 of 5: phosphopyruvate hydratase (EC 4.2.1.11). Genes: TPAR_04415 (A0A2S4KYU9)
  (2R)-2-phosphoglycerate = phosphoenolpyruvate + H2O [RHEA:10164]
Step 5 of 5: pyruvate kinase (EC 2.7.1.40). Genes: TPAR_05988 (A0A2S4KUD2)
  pyruvate + ATP = phosphoenolpyruvate + ADP + H(+) [RHEA:18157]

Not placed at a step:
Other members. Genes: TPAR_04634 (A0A2S4KYD6), TPAR_02864 (A0A2S4L396), TPAR_02858 (A0A2S4L3D4), TPAR_00408 (A0A2S4LAF2)
